# beta-Alanine metabolism - Pelodictyon luteolum
KEGG pathway plt00410
Organism: Pelodictyon luteolum (Prokaryotes > Bacteria > Chlorobiota > Pelodictyon)
Genes are placed on KEGG's reference pathway by orthology. The organism may not use every step.
Class: Metabolism > Metabolism of other amino acids

## Reactions
- beta-Alanine => Pantothenate. ATP + (R)-Pantoate + beta-Alanine <=> AMP + Diphosphate + Pantothenate (R02473, EC 6.3.2.1). Catalysed by pantoate--beta-alanine ligase: Plut_1634.
- L-Aspartate => beta-Alanine. L-Aspartate <=> beta-Alanine + CO2 (R00489, EC 4.1.1.11). Catalysed by aspartate 1-decarboxylase: Plut_1769.
- 3-Aminopropanal => beta-Alanine. 3-Aminopropanal + NAD+ + H2O <=> beta-Alanine + NADH + H+ (R00904, EC 1.2.1.3). Catalysed by aldehyde dehydrogenase (NAD+): Plut_0300.
- 4-Aminobutyraldehyde => 4-Aminobutanoate. 4-Aminobutyraldehyde + NAD+ + H2O <=> 4-Aminobutanoate + NADH + H+ (R02549, EC 1.2.1.3). Catalysed by aldehyde dehydrogenase (NAD+): Plut_0300.
